Tetrahydrofolate interconversion in Paracoccus solventivorans

Class: One-carbon metabolism. Proteins placed by automatic annotation (unreviewed entries).

Member: glycine hydroxymethyltransferase (EC 2.1.2.1); D-alanine 2-hydroxymethyltransferase (EC 2.1.2.7). Genes: glyA (SAMN05444389_10248, A0A1M7EDV5), glyA (SAMN05444389_11912, A0A1M7K9E4)
  (6R)-5,10-methylene-5,6,7,8-tetrahydrofolate + glycine + H2O = (6S)-5,6,7,8-tetrahydrofolate + L-serine [RHEA:15481]
  (6R)-5,10-methylene-5,6,7,8-tetrahydrofolate + D-alanine + H2O = 2-methylserine + (6S)-5,6,7,8-tetrahydrofolate [RHEA:10064]
Member: methylenetetrahydrofolate reductase (NADH) (EC 1.5.1.54); methylenetetrahydrofolate reductase [NAD(P)H] (EC 1.5.1.20). Genes: SAMN05444389_10890 (A0A1M7IEH2)
  (6S)-5-methyl-5,6,7,8-tetrahydrofolate + NAD(+) = (6R)-5,10-methylene-5,6,7,8-tetrahydrofolate + NADH + H(+) [RHEA:19821]
Member: formate--tetrahydrofolate ligase (EC 6.3.4.3). Genes: fhs (SAMN05444389_102492, A0A1M7F3S8)
  (6S)-5,6,7,8-tetrahydrofolate + formate + ATP = (6R)-10-formyltetrahydrofolate + ADP + phosphate [RHEA:20221]
Member: methylenetetrahydrofolate dehydrogenase (NADP(+)) (EC 1.5.1.5); methenyltetrahydrofolate cyclohydrolase (EC 3.5.4.9). Genes: folD (SAMN05444389_107128, A0A1M7I0T8)
  (6R)-5,10-methylene-5,6,7,8-tetrahydrofolate + NADP(+) = (6R)-5,10-methenyltetrahydrofolate + NADPH [RHEA:22812]
  (6R)-5,10-methenyltetrahydrofolate + H2O = (6R)-10-formyltetrahydrofolate + H(+) [RHEA:23700]
